Serotonin biosynthesis in Piprites chloris

Class: Aromatic compound metabolism. Proteins placed by automatic annotation (unreviewed entries).

Sub-pathway: serotonin from L-tryptophan
Step 1 of 2: tryptophan 5-monooxygenase (EC 1.14.16.4). Genes: Tph2 (PIPCHL_R02060, A0A7L0IGC1), Tph1 (PIPCHL_R03502, A0A7L0IM63)
  (6R)-L-erythro-5,6,7,8-tetrahydrobiopterin + L-tryptophan + O2 = 5-hydroxy-L-tryptophan + (4aS,6R)-4a-hydroxy-L-erythro-5,6,7,8-tetrahydrobiopterin [RHEA:16709]
